A KEGG organism pathway
Organism: Polyodon spathula (Mississippi paddlefish) (Eukaryotes > Animals > Fishes > other Actinopterygii)
The steps and any description are KEGG's general ones. This genome's genes are matched to them by orthology.

[Reactions]
beta-Carotene => Retinal. beta-Carotene + Oxygen <=> 2 Retinal (R00032, EC 1.13.11.63). Catalysed by beta-carotene 15,15'-dioxygenase: bco1l (121296499), bco1 (121326205).
Retinal => Retinoate. Retinal + NAD+ + H2O <=> Retinoate + NADH + H+ (R02123, EC 1.2.1.36). Catalysed by retinal dehydrogenase: 121295028, 121295050, 121299028, 121299271, 121319050.
Retinoate => all-trans-Retinoyl-beta-glucuronide. Retinoate + UDP-glucuronate <=> all-trans-Retinoyl-beta-glucuronide + UDP (R02902, EC 2.4.1.17). Catalysed by glucuronosyltransferase: 121303270, 121305567, 121310710, 121311957, 121319346, 121322356, 121323076, 121329293.
Retinoate => all-trans-18-Hydroxyretinoic acid. Retinoate + [Reduced NADPH---hemoprotein reductase] + Oxygen <=> all-trans-18-Hydroxyretinoic acid + [Oxidized NADPH---hemoprotein reductase] + H2O (R08390, EC 1.14.14.1). Catalysed by cytochrome P450 family 3 subfamily A: 121301050, 121320988, 121330840.
Retinoate => all-trans-5,6-Epoxyretinoic acid. Retinoate + NADPH + H+ + Oxygen <=> all-trans-5,6-Epoxyretinoic acid + NADP+ + H2O (R08391, EC 1.14.14.1). Catalysed by cytochrome P450 family 3 subfamily A: 121301050, 121320988, 121330840.
Retinoate => all-trans-4-Hydroxyretinoic acid. Retinoate + [Reduced NADPH---hemoprotein reductase] + Oxygen <=> all-trans-4-Hydroxyretinoic acid + [Oxidized NADPH---hemoprotein reductase] + H2O (R08392, EC 1.14.14.1). Catalysed by cytochrome P450 family 3 subfamily A: 121301050, 121320988, 121330840.
Retinal => Retinoate. Retinal + Oxygen + H2O <=> Retinoate + Hydrogen peroxide (R02125, EC 1.2.3.1). Catalysed by aldehyde oxidase: aox5 (121322943).
11-cis-Retinal <=> 11-cis-Retinol. 11-cis-Retinol + NAD+ <=> 11-cis-Retinal + NADH + H+ (R03048, EC 1.1.1.315, 1.1.1.-). Catalysed by 11-cis-retinol dehydrogenase / 3alpha-hydroxysteroid dehydrogenase: 121307122.
11-cis-Retinol => 11-cis-Retinyl palmitate. Palmitoyl-CoA + 11-cis-Retinol <=> CoA + 11-cis-Retinyl palmitate (R08381, EC 2.3.1.76). Catalysed by diacylglycerol O-acyltransferase 1: 121296694, 121313708, 121315166, 121325403.
11-cis-Retinol => 11-cis-Retinyl palmitate. Palmitoylphosphatidylcholine + 11-cis-Retinol <=> 11-cis-Retinyl palmitate + 2-Acyl-sn-glycero-3-phosphocholine (R08389, EC 2.3.1.135). Catalysed by phosphatidylcholine-retinol O-acyltransferase: 121295181, 121300150.
9-cis-Retinol <=> 9-cis-Retinal. 9-cis-Retinol + NAD+ <=> 9-cis-Retinal + NADH + H+ (R08382, EC 1.1.1.315). Catalysed by 11-cis-retinol dehydrogenase / 3alpha-hydroxysteroid dehydrogenase: 121307122.
9-cis-Retinal => 9-cis-Retinoic acid. 9-cis-Retinal + Oxygen + H2O <=> 9-cis-Retinoic acid + Hydrogen peroxide (R08384, EC 1.2.3.1). Catalysed by aldehyde oxidase: aox5.
9-cis-Retinal => 9-cis-Retinoic acid. 9-cis-Retinal + NAD+ + H2O <=> 9-cis-Retinoic acid + NADH + H+ (R08385, EC 1.2.1.36). Catalysed by retinal dehydrogenase: 121295028, 121295050, 121299028, 121299271, 121319050.
9-cis-Retinol <=> 9-cis-Retinal. 9-cis-Retinol + NADP+ <=> 9-cis-Retinal + NADPH + H+ (R08383, EC 1.1.1.-). Catalysed by dehydrogenase/reductase SDR family member 4: dhrs4 (121306880); retinol dehydrogenase 12: 121299084, si:dkey-73n8.3 (121307869), zgc:112332 (121308219), 121314247, rdh12 (121330121).
Retinol <=> Retinal. Retinol + NAD+ <=> Retinal + NADH + H+ (R02124, EC 1.1.1.1, 1.1.1.105). Catalysed by S-(hydroxymethyl)glutathione dehydrogenase / alcohol dehydrogenase: 121295742, 121322344, 121322353, 121322365, 121322373, 121324122, 121324182, 121324231; all-trans-retinol dehydrogenase (NAD+): sdr16c5b (121313917), 121317492.
Retinol => Retinyl ester. Acyl-CoA + Retinol <=> CoA + Retinyl ester (R02366, EC 2.3.1.76). Catalysed by diacylglycerol O-acyltransferase 1: 121296694, 121313708, 121315166, 121325403.
Retinyl ester => Retinol. Retinyl palmitate + H2O <=> Retinol + Hexadecanoic acid (R02368, EC 3.1.1.-). Catalysed by patatin-like phospholipase domain-containing protein 4: pnpla4 (121327577).
Retinol <=> Retinyl palmitate. Palmitoyl-CoA + Retinol <=> CoA + Retinyl palmitate (R02367, EC 2.3.1.76). Catalysed by diacylglycerol O-acyltransferase 1: 121296694, 121313708, 121315166, 121325403.
Retinol => all-trans-13,14-Dihydroretinol. all-trans-13,14-Dihydroretinol + Acceptor <=> Retinol + Reduced acceptor (R07163, EC 1.3.99.23). Catalysed by all-trans-retinol 13,14-reductase: si:ch1073-13h15.3 (121301708), 121302001.
Retinol <=> Retinal. Retinol + NADP+ <=> Retinal + NADPH + H+ (R08379, EC 1.1.1.300, 1.1.1.-). Catalysed by short-chain dehydrogenase/reductase 3: 121329268, 121329334; dehydrogenase/reductase SDR family member 4: dhrs4; retinol dehydrogenase 8: 121294140, rdh8a (121304476), 121309129, zgc:109982 (121327071); retinol dehydrogenase 12: 121299084, si:dkey-73n8.3, zgc:112332, 121314247, rdh12; retinol dehydrogenase 13: 121315784.
Retinol => Retinyl ester. Phosphatidylcholine + Retinol <=> 2-Acyl-sn-glycero-3-phosphocholine + Retinyl ester (R08387, EC 2.3.1.135). Catalysed by phosphatidylcholine-retinol O-acyltransferase: 121295181, 121300150.
Retinyl ester => 11-cis-Retinol. Retinyl ester + H2O <=> 11-cis-Retinol + Fatty acid (R08388, EC 3.1.1.64). Catalysed by retinoid isomerohydrolase / lutein isomerase: 121326874.
Retinol => all-trans-3,4-Didehydroretinol. Retinol + 2 Reduced adrenal ferredoxin + 2 H+ + Oxygen <=> all-trans-3,4-Didehydroretinol + 2 Oxidized adrenal ferredoxin + 2 H2O (R11952, EC 1.14.19.53). Catalysed by all-trans-retinol 3,4-desaturase: cyp27c1 (121323562).

The pathway described above: Retinol metabolism - Polyodon spathula (Mississippi paddlefish)
KEGG pathway pspa00830
Class: Metabolism > Metabolism of cofactors and vitamins
